Glycine, serine, alanine, and threonine metabolism in Shigella flexneri 5a str M90T
Subsystem of AGORA2 Shigella flexneri 5a str M90T, a genome-scale metabolic model of Shigella flexneri 5a str M90T, version 2.01. It holds 20 reactions and 24 genes.

reaction | equation | compartment | EC | gene rule | PMID
ASPKi: aspartate kinase, irreversible | L-aspartate + ATP → 4-Phospho-L-aspartate + ADP | cytosol | - | 1086030.3.1.peg or 1086030.3.4335.peg or 1086030.3.4525.peg | -
ASAD: aspartate-semialdehyde dehydrogenase | L-Aspartate 4-semialdehyde + NADP+ + phosphate ⇌ 4-Phospho-L-aspartate + H+ + NADPH | cytosol | 1.2.1.11 | 1086030.3.3725_2.peg | -
CHOLD: choline dehydrogenase | Choline + NAD+ → betaine aldehyde + H+ + NADH | cytosol | 1.1.1.-, 1.1.1.1 | Shigella_flexneri_5a_str_M90T__.RAST.CDS.3201 | -
BETALDHx: betaine-aldehyde dehydrogenase | betaine aldehyde + H2O + NAD+ → glycine betaine + 2 H+ + NADH | cytosol | 1.2.1.8 | Shigella_flexneri_5a_str_M90T__.RAST.CDS.3200 or Shigella_flexneri_5a_str_M90T__.RAST.CDS.3199 | -
BETALDHy: betaine-aldehyde dehydrogenase | betaine aldehyde + H2O + NADP+ → glycine betaine + 2 H+ + NADPH | cytosol | 1.2.1.8 | Shigella_flexneri_5a_str_M90T__.RAST.CDS.3199 or Shigella_flexneri_5a_str_M90T__.RAST.CDS.3200 | -
HSDx: homoserine dehydrogenase (NADH) | L-homoserine + NAD+ ⇌ L-Aspartate 4-semialdehyde + H+ + NADH | cytosol | 1.1.1.3 | 1086030.3.1_1.peg or 1086030.3.4335_1.peg | -
HSDy: homoserine dehydrogenase (NADPH) | L-homoserine + NADP+ ⇌ L-Aspartate 4-semialdehyde + H+ + NADPH | cytosol | 1.1.1.3 | 1086030.3.1.peg or 1086030.3.4335.peg | -
HSK: homoserine kinase | ATP + L-homoserine → ADP + H+ + O-phosphonato-L-homoserine(2-) | cytosol | 2.7.1.39 | 1086030.3.2_6.peg | -
THRS: Threonine Synthase | H2O + O-phosphonato-L-homoserine(2-) → phosphate + L-threonine | cytosol | 4.2.3.1 | 1086030.3.3.peg | -
THRAi: Threonine aldolase | L-threonine → Acetaldehyde + Glycine | cytosol | - | 1086030.3.929.peg | -
GCCa: glycine-cleavage complex | Glycine + H+ + Lipoylprotein → S-Aminomethyldihydrolipoylprotein + CO2 | cytosol | 1.4.4.2 | Shigella_flexneri_5a_str_M90T__.RAST.CDS.210 | -
GCCb: glycine cleavage complex | S-Aminomethyldihydrolipoylprotein + 5,6,7,8-Tetrahydrofolate → Dihydrolipolprotein + 5,10-Methylenetetrahydrofolate + Ammonium | cytosol | 2.1.2.10 | Shigella_flexneri_5a_str_M90T__.RAST.CDS.208 and Shigella_flexneri_5a_str_M90T__.RAST.CDS.209 | -
GCCc: glycine-cleavage complex | Dihydrolipolprotein + NAD+ → H+ + Lipoylprotein + NADH | cytosol | 1.8.1.4 | Shigella_flexneri_5a_str_M90T__.RAST.CDS.3442 or (Shigella_flexneri_5a_str_M90T__.RAST.CDS.209 and Shigella_flexneri_5a_str_M90T__.RAST.CDS.210) or (unknown gene and Shigella_flexneri_5a_str_M90T__.RAST.CDS.209 and unknown gene) | -
GHMT2r: Glycine Hydroxymethyltransferase, Reversible | L-serine + 5,6,7,8-Tetrahydrofolate ⇌ Glycine + H2O + 5,10-Methylenetetrahydrofolate | cytosol | 2.1.2.1 | 1086030.3.2834.peg | -
GLYAT: glycine C-acetyltransferase | Acetyl-CoA + Glycine ⇌ L-2-amino-3-oxobutanoic acid + CoA | cytosol | 2.3.1.29 | 1086030.3.4226_4.peg | -
THRD: L-threonine dehydrogenase | NAD+ + L-threonine → L-2-amino-3-oxobutanoic acid + H+ + NADH | cytosol | 1.1.1.103 | 1086030.3.4227.peg | -
THRD_L: L-Threonine Deaminase | L-threonine → 2-Oxobutanoate + Ammonium | cytosol | 4.3.1.19 | 1086030.3.3438_2.peg or 1086030.3.4039_3.peg | -
PSERT: Phosphoserine Transaminase | 3-phosphonatooxypyruvate(3-) + L-glutamate → 2-Oxoglutarate + O-Phospho-L-serine | cytosol | 2.6.1.52 | 1086030.3.981_2.peg | -
PSP_L: Phosphoserine Phosphatase (L-Serine) | H2O + O-Phospho-L-serine → phosphate + L-serine | cytosol | 3.1.3.3 | 1086030.3.4770_4.peg | -
SERD_D: d_Serine deaminase | D-serine → Ammonium + Pyruvate | cytosol | 4.3.1.18 | Shigella_flexneri_5a_str_M90T__.RAST.CDS.784 | -

Genes: 1086030.3.3725_2.peg, 1086030.3.1.peg, 1086030.3.4335.peg, 1086030.3.4525.peg, Shigella_flexneri_5a_str_M90T__.RAST.CDS.3200, Shigella_flexneri_5a_str_M90T__.RAST.CDS.3199, Shigella_flexneri_5a_str_M90T__.RAST.CDS.3201, Shigella_flexneri_5a_str_M90T__.RAST.CDS.210, Shigella_flexneri_5a_str_M90T__.RAST.CDS.208, Shigella_flexneri_5a_str_M90T__.RAST.CDS.209, Shigella_flexneri_5a_str_M90T__.RAST.CDS.3442, 1086030.3.2834.peg, 1086030.3.4226_4.peg, 1086030.3.1_1.peg, 1086030.3.4335_1.peg, 1086030.3.2_6.peg, 1086030.3.981_2.peg, 1086030.3.4770_4.peg, Shigella_flexneri_5a_str_M90T__.RAST.CDS.784, 1086030.3.929.peg, 1086030.3.4227.peg, 1086030.3.3438_2.peg, 1086030.3.4039_3.peg, 1086030.3.3.peg